A KEGG organism pathway
Organism: Neisseria macacae (Prokaryotes > Bacteria > Betaproteobacteria > Neisseria)
Derived from the reference map by orthology, which does not show that the pathway is active here.
Only part of this genome's gene assignments is listed here.

## Reaction sequence 1 (genes listed for only part of it)
1) Acetyl-CoA + Oxaloacetate <=> Citrate. Citrate + CoA <=> Acetyl-CoA + H2O + Oxaloacetate (R00351, EC 2.3.3.1, 2.3.3.5). Catalysed by citrate synthase: gltA (MON40_05045); 2-methylcitrate synthase: prpC (MON40_01900).
2) Citrate <=> cis-Aconitate. Citrate <=> cis-Aconitate + H2O (R01325, EC 4.2.1.3). Catalysed by aconitate hydratase 2 / 2-methylisocitrate dehydratase: acnB (MON40_04265).
3) cis-Aconitate <=> Isocitrate. Isocitrate <=> cis-Aconitate + H2O (R01900, EC 4.2.1.3). Catalysed by aconitate hydratase 2 / 2-methylisocitrate dehydratase: acnB.
4) Isocitrate => Glyoxylate. Reaction R00479.
5) Acetyl-CoA + Glyoxylate => (S)-Malate. Reaction R00472 or R00473 then R10612.
6) (S)-Malate <=> Oxaloacetate. (S)-Malate + NAD+ <=> Oxaloacetate + NADH + H+ (R00342, EC 1.1.1.37). Catalysed by malate dehydrogenase: MON40_05400.

## Further reactions
- 2-Phosphoglycolate => Glycolate. 2-Phosphoglycolate + H2O <=> Glycolate + Orthophosphate (R01334, EC 3.1.3.18). Catalysed by phosphoglycolate phosphatase: MON40_01810, MON40_09710.
- Glycine => L-Serine. 5,10-Methylenetetrahydrofolate + Glycine + H2O <=> Tetrahydrofolate + L-Serine (R00945, EC 2.1.2.1). Catalysed by glycine hydroxymethyltransferase: MON40_07665.
- Hydroxypyruvate => D-Glycerate. D-Glycerate + NAD+ <=> Hydroxypyruvate + NADH + H+ (R01388, EC 1.1.1.29). Catalysed by glycerate dehydrogenase: MON40_00655.
- Glycine => Ammonia. Glycine + Tetrahydrofolate + NAD+ <=> 5,10-Methylenetetrahydrofolate + Ammonia + CO2 + NADH + H+ (R01221, EC 1.4.1.27). Catalysed by glycine cleavage system P protein (glycine dehydrogenase): gcvP (MON40_10725); dihydrolipoyl dehydrogenase: lpdA (MON40_05065), lpdA (MON40_06345), MON40_09435; glycine cleavage system T protein (aminomethyltransferase): gcvT (MON40_03415); glycine cleavage system H protein: gcvH (MON40_03420).
- Glycolaldehyde <=> Glycolate. Glycolaldehyde + NAD+ + H2O <=> Glycolate + NADH + H+ (R01333, EC 1.2.1.21). Catalysed by lactaldehyde dehydrogenase / glycolaldehyde dehydrogenase: aldA (MON40_13310).
- Glycolate <=> Glyoxylate. Glycolate + NAD+ <=> Glyoxylate + NADH + H+ (R00717, EC 1.1.1.29). Catalysed by glycerate dehydrogenase: MON40_00655.
- L-Glutamate => L-Glutamine. ATP + L-Glutamate + Ammonia <=> ADP + Orthophosphate + L-Glutamine (R00253, EC 6.3.1.2). Catalysed by glutamine synthetase: glnA (MON40_11230).
- 4-Hydroxy-2-oxoglutarate <=> Pyruvate + Glyoxylate (R00470, EC 4.1.3.42). Catalysed by 2-dehydro-3-deoxyphosphogluconate aldolase / (4S)-4-hydroxy-2-oxoglutarate aldolase: MON40_03015.

This pathway is Glyoxylate and dicarboxylate metabolism - Neisseria macacae.
KEGG pathway nmb00630
Class: Metabolism > Carbohydrate metabolism

## Modules complete in this genome
- Glycine cleavage system (M00621)
